ADP-L-glycero-beta-D-manno-heptose biosynthesis in Thioflavicoccus mobilis 8321

Class: Nucleotide-sugar biosynthesis. Proteins placed by automatic annotation (unreviewed entries).

Sub-pathway: ADP-L-glycero-beta-D-manno-heptose from D-glycero-beta-D-manno-heptose 7-phosphate
Step 3 of 4: D-glycero-beta-D-manno-heptose 1-phosphate adenylyltransferase (EC 2.7.7.70); D-glycero-beta-D-manno-heptose-7-phosphate kinase (EC 2.7.1.167). Genes: hldE (Thimo_0517, L0GTQ0)
  D-glycero-beta-D-manno-heptose 1-phosphate + ATP + H(+) = ADP-D-glycero-beta-D-manno-heptose + diphosphate [RHEA:27465]
  D-glycero-beta-D-manno-heptose 7-phosphate + ATP = D-glycero-beta-D-manno-heptose 1,7-bisphosphate + ADP + H(+) [RHEA:27473]
